Cysteine and methionine metabolism - Gibbsiella quercinecans
KEGG pathway gqu00270
Organism: Gibbsiella quercinecans (Prokaryotes > Bacteria > Enterobacteria > Gibbsiella)
Projected from a reference pathway through KEGG orthologs, so not all of it need apply to this organism.
Class: Metabolism > Amino acid metabolism

Methionine salvage pathway (module M00034, complete in this genome):
1) L-Methionine => S-Adenosyl-L-methionine. Orthophosphate + Diphosphate + S-Adenosyl-L-methionine <=> ATP + L-Methionine + H2O (R00177, EC 2.5.1.6). Catalysed by S-adenosylmethionine synthetase: AWC35_16080, AWC35_20680.
2) S-Adenosyl-L-methionine => S-Adenosylmethioninamine. S-Adenosyl-L-methionine + H+ <=> S-Adenosylmethioninamine + CO2 (R00178, EC 4.1.1.50). Catalysed by S-adenosylmethionine decarboxylase: AWC35_15945.
3) S-Adenosylmethioninamine => 5'-Methylthioadenosine. S-Adenosylmethioninamine + Putrescine <=> 5'-Methylthioadenosine + Spermidine (R01920, EC 2.5.1.16). Catalysed by spermidine synthase: AWC35_15950.
4) 5'-Methylthioadenosine => 5-Methylthio-D-ribose. 5'-Methylthioadenosine + H2O <=> Adenine + 5-Methylthio-D-ribose (R01401, EC 3.2.2.9). Catalysed by adenosylhomocysteine nucleosidase: AWC35_08400.
5) 5-Methylthio-D-ribose => S-Methyl-5-thio-D-ribose 1-phosphate. ATP + 5-Methylthio-D-ribose <=> ADP + S-Methyl-5-thio-D-ribose 1-phosphate (R04143, EC 2.7.1.100). Catalysed by 5-methylthioribose kinase: AWC35_07655.
Alternative to steps 4-5: 5'-Methylthioadenosine => S-Methyl-5-thio-D-ribose 1-phosphate. 5'-Methylthioadenosine + Orthophosphate <=> Adenine + S-Methyl-5-thio-D-ribose 1-phosphate (R01402, EC 2.4.2.28). Catalysed by purine-nucleoside/S-methyl-5'-thioadenosine phosphorylase / adenosine deaminase: AWC35_08010.
6) S-Methyl-5-thio-D-ribose 1-phosphate <=> S-Methyl-5-thio-D-ribulose 1-phosphate (R04420, EC 5.3.1.23). Catalysed by methylthioribose-1-phosphate isomerase: AWC35_07660.
7) S-Methyl-5-thio-D-ribulose 1-phosphate => 2,3-Diketo-5-methylthiopentyl-1-phosphate. S-Methyl-5-thio-D-ribulose 1-phosphate <=> 2,3-Diketo-5-methylthiopentyl-1-phosphate + H2O (R07392, EC 4.2.1.109). Catalysed by methylthioribulose-1-phosphate dehydratase: AWC35_02415, AWC35_07675.
8) 2,3-Diketo-5-methylthiopentyl-1-phosphate => 2-Hydroxy-3-keto-5-methylthiopentenyl-1-phosphate. Reaction R07393. No gene is listed for this step.
9) 2-Hydroxy-3-keto-5-methylthiopentenyl-1-phosphate => 1,2-Dihydroxy-5-(methylthio)pent-1-en-3-one. Reaction R07394. No gene is listed for this step.
Alternative to steps 8-9: 2,3-Diketo-5-methylthiopentyl-1-phosphate => 1,2-Dihydroxy-5-(methylthio)pent-1-en-3-one. 2,3-Diketo-5-methylthiopentyl-1-phosphate + H2O <=> 1,2-Dihydroxy-5-(methylthio)pent-1-en-3-one + Orthophosphate (R07395, EC 3.1.3.77). Catalysed by enolase-phosphatase E1: AWC35_07670.
10) 1,2-Dihydroxy-5-(methylthio)pent-1-en-3-one => 4-Methylthio-2-oxobutanoic acid. 1,2-Dihydroxy-5-(methylthio)pent-1-en-3-one + Oxygen <=> 4-Methylthio-2-oxobutanoic acid + Formate (R07364, EC 1.13.11.54). Catalysed by 1,2-dihydroxy-3-keto-5-methylthiopentene dioxygenase: AWC35_07665.
11) 4-Methylthio-2-oxobutanoic acid => L-Methionine. 4-Methylthio-2-oxobutanoic acid + L-Glutamate <=> L-Methionine + 2-Oxoglutarate (R07396, EC 2.6.1.57). Catalysed by aromatic-amino-acid transaminase: AWC35_13685.

Methionine biosynthesis, aspartate => homoserine => methionine (module M00017, complete in this genome):
1) L-Aspartate => 4-Phospho-L-aspartate. ATP + L-Aspartate <=> ADP + 4-Phospho-L-aspartate (R00480, EC 2.7.2.4). Catalysed by aspartate kinase: AWC35_13485; bifunctional aspartokinase / homoserine dehydrogenase 1: thrA (AWC35_08845); bifunctional aspartokinase / homoserine dehydrogenase 2: metL (AWC35_12190).
2) 4-Phospho-L-aspartate => L-Aspartate 4-semialdehyde. L-Aspartate 4-semialdehyde + Orthophosphate + NADP+ <=> 4-Phospho-L-aspartate + NADPH + H+ (R02291, EC 1.2.1.11). Catalysed by aspartate-semialdehyde dehydrogenase: AWC35_12575.
3) L-Aspartate 4-semialdehyde <=> L-Homoserine. L-Homoserine + NAD+ <=> L-Aspartate 4-semialdehyde + NADH + H+ (R01773, EC 1.1.1.3). Catalysed by bifunctional aspartokinase / homoserine dehydrogenase 1: thrA; bifunctional aspartokinase / homoserine dehydrogenase 2: metL. Alternatively: L-Homoserine + NADP+ <=> L-Aspartate 4-semialdehyde + NADPH + H+ (R01775, EC 1.1.1.3). Catalysed by bifunctional aspartokinase / homoserine dehydrogenase 1: thrA; bifunctional aspartokinase / homoserine dehydrogenase 2: metL.
4) L-Homoserine <=> O-Succinyl-L-homoserine. Succinyl-CoA + L-Homoserine <=> CoA + O-Succinyl-L-homoserine (R01777, EC 2.3.1.46). Catalysed by homoserine O-succinyltransferase/O-acetyltransferase: AWC35_13395.
5) O-Succinyl-L-homoserine => L-Cystathionine. O-Succinyl-L-homoserine + L-Cysteine <=> L-Cystathionine + Succinate (R03260, EC 2.5.1.48). Catalysed by cystathionine gamma-synthase: AWC35_12185.
6) From the product of step 3: L-Homoserine => O-Phospho-L-homoserine. ATP + L-Homoserine <=> ADP + O-Phospho-L-homoserine (R01771, EC 2.7.1.39). Catalysed by homoserine kinase: AWC35_08840.
7) O-Phospho-L-homoserine => L-Cystathionine. Reaction R13363. No gene is listed for this step.
8) L-Cystathionine => L-Homocysteine. L-Cystathionine + H2O <=> L-Homocysteine + Ammonia + Pyruvate (R01286, EC 4.4.1.13). Catalysed by cysteine-S-conjugate beta-lyase: AWC35_15405; cysteine-S-conjugate beta-lyase: AWC35_00505.
9) L-Homocysteine => L-Methionine. 5-Methyltetrahydrofolate + L-Homocysteine <=> Tetrahydrofolate + L-Methionine (R00946, EC 2.1.1.13). Catalysed by 5-methyltetrahydrofolate--homocysteine methyltransferase: metH (AWC35_13440). Alternatively: 5-Methyltetrahydropteroyltri-L-glutamate + L-Homocysteine <=> Tetrahydropteroyltri-L-glutamate + L-Methionine (R04405, EC 2.1.1.14). Catalysed by 5-methyltetrahydropteroyltriglutamate--homocysteine methyltransferase: AWC35_10370.

Cysteine biosynthesis, serine => cysteine (module M00021, complete in this genome):
1) L-Serine <=> O-Acetyl-L-serine. L-Serine + Acetyl-CoA <=> O-Acetyl-L-serine + CoA (R00586, EC 2.3.1.30). Catalysed by serine O-acetyltransferase: AWC35_07100, cysE (AWC35_12055).
2) O-Acetyl-L-serine + Hydrogen sulfide => L-Cysteine. O-Acetyl-L-serine + Hydrogen sulfide <=> L-Cysteine + Acetate (R00897, EC 2.5.1.47). Catalysed by cysteine synthase: AWC35_06335, AWC35_18875.

Cysteine biosynthesis, methionine => cysteine (module M00609, partly present):
1) L-Methionine => S-Adenosyl-L-methionine. Reaction R00177 (AWC35_16080, AWC35_20680), as in step 1 of module M00034.
2) S-Adenosyl-L-methionine => S-Adenosyl-L-homocysteine. Reaction R10404. No gene is listed for this step.
3) S-Adenosyl-L-homocysteine => S-Ribosyl-L-homocysteine. S-Adenosyl-L-homocysteine + H2O <=> S-Ribosyl-L-homocysteine + Adenine (R00194, EC 3.2.2.9). Catalysed by adenosylhomocysteine nucleosidase: AWC35_08400.
4) S-Ribosyl-L-homocysteine => L-Homocysteine. S-Ribosyl-L-homocysteine <=> (S)-4,5-Dihydroxypentane-2,3-dione + L-Homocysteine (R01291, EC 4.4.1.21). Catalysed by S-ribosylhomocysteine lyase: AWC35_08100.
5) L-Homocysteine => L-Cystathionine. Reaction R10305. No gene is listed for this step.
6) L-Cystathionine <=> L-Cysteine. Reaction R01001. No gene is listed for this step.

Further reactions:
S-Adenosyl-L-homocysteine => L-Homocysteine. S-Adenosyl-L-homocysteine + H2O <=> Adenosine + L-Homocysteine (R00192, EC 3.13.2.1). Catalysed by adenosylhomocysteinase: AWC35_05005.
5'-Methylthioadenosine => 5'-S-Methyl-5'-thioinosine. 5'-Methylthioadenosine + H2O <=> 5'-S-Methyl-5'-thioinosine + Ammonia (R09660, EC 3.5.4.31). Catalysed by 5-methylthioadenosine/S-adenosylhomocysteine deaminase: AWC35_09580, AWC35_12985.
S-Adenosyl-L-methionine => N-Acyl-L-homoserine lactone + 5'-Methylthioadenosine. Acyl-[acyl-carrier protein] + S-Adenosyl-L-methionine <=> Acyl-carrier protein + 5'-Methylthioadenosine + N-Acyl-L-homoserine lactone (R08940, EC 2.3.1.184). Catalysed by acyl homoserine lactone synthase: AWC35_07385, AWC35_11230.
1,2-Dihydroxy-5-(methylthio)pent-1-en-3-one => 3-(Methylthio)propanoate. 1,2-Dihydroxy-5-(methylthio)pent-1-en-3-one + Oxygen <=> 3-(Methylthio)propanoate + Formate + CO (R07363, EC 1.13.11.53). Catalysed by 1,2-dihydroxy-3-keto-5-methylthiopentene dioxygenase: AWC35_07665.
L-Homocysteine => L-Methionine. S-Methyl-L-methionine + L-Homocysteine <=> 2 L-Methionine (R11063, EC 2.1.1.10). Catalysed by homocysteine S-methyltransferase: AWC35_18725.
S-Inosyl-L-homocysteine => S-Adenosyl-L-homocysteine. S-Adenosyl-L-homocysteine + H2O <=> S-Inosyl-L-homocysteine + Ammonia (R00193, EC 3.5.4.28). Catalysed by 5-methylthioadenosine/S-adenosylhomocysteine deaminase: AWC35_09580, AWC35_12985.
L-Homoserine => O-Acetyl-L-homoserine. Acetyl-CoA + L-Homoserine <=> CoA + O-Acetyl-L-homoserine (R01776, EC 2.3.1.31). Catalysed by homoserine O-succinyltransferase/O-acetyltransferase: AWC35_13395.
O-Acetyl-L-homoserine => L-Homocysteine. O-Acetyl-L-homoserine + Thiosulfate + Thioredoxin + H+ <=> L-Homocysteine + Sulfite + Thioredoxin disulfide + Acetate (R02026). Catalysed by cystathionine gamma-synthase: AWC35_12185.
O-Acetyl-L-homoserine => L-Cystathionine. O-Acetyl-L-homoserine + L-Cysteine <=> L-Cystathionine + Acetate (R03217, EC 2.5.1.48). Catalysed by cystathionine gamma-synthase: AWC35_12185.
O-Succinyl-L-homoserine => 2-Oxobutanoate. O-Succinyl-L-homoserine + H2O <=> 2-Oxobutanoate + Succinate + Ammonia (R00999, EC 2.5.1.48). Catalysed by cystathionine gamma-synthase: AWC35_12185.
2-Oxobutanoate <=> (S)-2-Aminobutanoate. (S)-2-Aminobutanoate + 2-Oxoglutarate <=> 2-Oxobutanoate + L-Glutamate (R10991, EC 2.6.1.42). Catalysed by branched-chain amino acid aminotransferase: AWC35_12345.
(S)-2-Aminobutanoate => gamma-L-Glutamyl-L-2-aminobutyrate. ATP + L-Glutamate + (S)-2-Aminobutanoate <=> ADP + Orthophosphate + gamma-L-Glutamyl-L-2-aminobutyrate (R10993, EC 6.3.2.2). Catalysed by glutamate---cysteine ligase: AWC35_08105.
O-Succinyl-L-homoserine => L-Homocysteine. O-Succinyl-L-homoserine + Hydrogen sulfide <=> L-Homocysteine + Succinate (R01288, EC 2.5.1.48). Catalysed by cystathionine gamma-synthase: AWC35_12185.
L-Cysteine <=> Pyruvate. L-Cysteine + H2O <=> Hydrogen sulfide + Pyruvate + Ammonia (R00782, EC 4.4.1.13). Catalysed by cysteine-S-conjugate beta-lyase: AWC35_15405; cysteine-S-conjugate beta-lyase: AWC35_00505.
3-Sulfino-L-alanine => 3-Sulfinylpyruvate. 3-Sulfino-L-alanine + 2-Oxoglutarate <=> 3-Sulfinylpyruvate + L-Glutamate (R02619, EC 2.6.1.1). Catalysed by aspartate aminotransferase: AWC35_17885, AWC35_23695, AWC35_23905; aspartate aminotransferase: AWC35_20290.
Mercaptopyruvate => 3-Mercaptolactate. 3-Mercaptolactate + NAD+ <=> Mercaptopyruvate + NADH + H+ (R03104, EC 1.1.1.27). Catalysed by L-lactate dehydrogenase: AWC35_19105.
Mercaptopyruvate => Pyruvate. Mercaptopyruvate + Thioredoxin <=> Hydrogen sulfide + Pyruvate + Thioredoxin disulfide (R03105, EC 2.8.1.2). Catalysed by thiosulfate/3-mercaptopyruvate sulfurtransferase: sseA (AWC35_04765).
L-Cysteine <=> Mercaptopyruvate. L-Cysteine + 2-Oxoglutarate <=> Mercaptopyruvate + Glutamate (R00896, EC 2.6.1.1). Catalysed by aspartate aminotransferase: AWC35_17885, AWC35_23695, AWC35_23905; aspartate aminotransferase: AWC35_20290.
L-Cysteate <=> 3-Sulfopyruvate. L-Cysteate + 2-Oxoglutarate <=> 3-Sulfopyruvate + L-Glutamate (R02433, EC 2.6.1.1). Catalysed by aspartate aminotransferase: AWC35_17885, AWC35_23695, AWC35_23905; aspartate aminotransferase: AWC35_20290.
L-Cysteate => HSO3- + Pyruvate. L-Cysteate + H2O <=> Pyruvate + HSO3- + Ammonia (R07634, EC 4.4.1.25). Catalysed by L-cysteate sulfo-lyase: AWC35_03525.
L-Cysteine <=> D-Cysteine (R00903, EC 5.1.1.10). Catalysed by amino-acid racemase: AWC35_19145; amino-acid racemase: AWC35_02940.
D-Cysteine => Pyruvate. D-Cysteine + H2O <=> Hydrogen sulfide + Ammonia + Pyruvate (R01874, EC 4.4.1.15). Catalysed by D-cysteine desulfhydrase: AWC35_22020.
L-Cystine => Thiocysteine. L-Cystine + H2O <=> Pyruvate + Ammonia + Thiocysteine (R02408, EC 4.4.1.13). Catalysed by cysteine-S-conjugate beta-lyase: AWC35_15405; cysteine-S-conjugate beta-lyase: AWC35_00505.
L-Serine => Dehydroalanine. L-Serine <=> Dehydroalanine + H2O (R00590, EC 4.3.1.17). Catalysed by L-serine dehydratase: AWC35_22415.
O-Phospho-L-serine <=> 3-Phosphonooxypyruvate. O-Phospho-L-serine + 2-Oxoglutarate <=> 3-Phosphonooxypyruvate + L-Glutamate (R04173, EC 2.6.1.52). Catalysed by phosphoserine aminotransferase: AWC35_16425, AWC35_20170.
3-Phosphonooxypyruvate <=> 3-Phospho-D-glycerate. 3-Phospho-D-glycerate + NAD+ <=> 3-Phosphonooxypyruvate + NADH + H+ (R01513, EC 1.1.1.95). Catalysed by D-3-phosphoglycerate dehydrogenase / 2-oxoglutarate reductase: AWC35_02405, AWC35_06945, AWC35_14015, AWC35_14445, AWC35_16165, AWC35_21145.
O-Phospho-L-serine => L-Cysteine. O-Phospho-L-serine + Hydrogen sulfide <=> L-Cysteine + Orthophosphate (R07274, EC 2.5.1.47). Catalysed by cysteine synthase: AWC35_06335, AWC35_18875.
1-Aminocyclopropane-1-carboxylate => 2-Oxobutanoate. 1-Aminocyclopropane-1-carboxylate + H2O <=> 2-Oxobutanoate + Ammonia (R00997, EC 3.5.99.7). Catalysed by 1-aminocyclopropane-1-carboxylate deaminase: AWC35_15600.
O-Acetyl-L-serine => S-Sulfo-L-cysteine. O-Acetyl-L-serine + Thiosulfate <=> S-Sulfo-L-cysteine + Acetate (R03132, EC 2.5.1.144). Catalysed by S-sulfo-L-cysteine synthase (O-acetyl-L-serine-dependent): AWC35_07105, cysM (AWC35_18835).
L-Methionine S-oxide => L-Methionine. L-Methionine + Thioredoxin disulfide + H2O <=> L-Methionine S-oxide + Thioredoxin (R02025, EC 1.8.4.14). Catalysed by L-methionine (R)-S-oxide reductase: AWC35_22760.
(2R)-3-Sulfolactate <=> 3-Sulfopyruvate. (2R)-3-Sulfolactate + NAD+ <=> 3-Sulfopyruvate + NADH + H+ (R07136, EC 1.1.1.37). Catalysed by malate dehydrogenase: AWC35_09270.
D-Cysteate + H2O <=> Pyruvate + HSO3- + Ammonia (R13759). Catalysed by L-cysteate sulfo-lyase: AWC35_03525.

Modules complete in this genome:
Cysteine biosynthesis, serine => cysteine (M00021)
Methionine salvage pathway (M00034)
Methionine biosynthesis, aspartate => homoserine => methionine (M00017)
